One subsystem of AGORA2 Escherichia coli 536A, a genome-scale metabolic model of Escherichia coli 536A, version 2.01: 14 reactions and 13 genes.

1. 3-Hydroxyphenylacetate,NADH:oxygen oxidoreductase (3-hydroxylating), EC 1.14.13.3
   3-Hydroxyphenylacetate + proton + Nicotinamide adenine dinucleotide - reduced + O2 -> (3,4-dihydroxyphenyl)acetate + Water + Nicotinamide adenine dinucleotide  (cytosol)
   Genes: Escherichia_coli_536A__.RAST.CDS.753

2. 3,4-dihydroxyphenylacetate 2,3-dioxygenase, EC 1.13.11.15
   (3,4-dihydroxyphenyl)acetate + O2 -> 5-Carboxymethyl-2-hydroxymuconate semialdehyde + proton  (cytosol)
   Genes: Escherichia_coli_536A__.RAST.CDS.747

3. 4 carboxy 2 hydroxymuconate 6 semialdehyde dehydrogenase, EC 1.1.1.312
   5-Carboxymethyl-2-hydroxymuconate semialdehyde + Water + Nicotinamide adenine dinucleotide -> 5-Carboxymethyl-2-hydroxymuconate + 2 proton + Nicotinamide adenine dinucleotide - reduced  (cytosol)
   Genes: Escherichia_coli_536A__.RAST.CDS.746

4. 5 carboxymethyl 2 hydroxymuconate delta isomerase, EC 5.3.3.10
   5-Carboxymethyl-2-hydroxymuconate <-> 5-Carboxy-2-oxohept-3-enedioate  (cytosol)
   Genes: Escherichia_coli_536A__.RAST.CDS.748

5. 5 carboxy 2 oxohept 3 enedioate decarboxylation, EC 4.1.1.68
   5-Carboxy-2-oxohept-3-enedioate + proton -> 2-Hydroxyhepta-2-4-dienedioate + Carbon dioxide  (cytosol)
   Genes: Escherichia_coli_536A__.RAST.CDS.745

6. 2-hydroxyhepta-2,4-diene-1,7-dioate isomerase, EC 4.1.1.68
   2-Hydroxyhepta-2-4-dienedioate <-> 2-Oxohept-3-ene-1,7-dioate  (cytosol)
   Genes: Escherichia_coli_536A__.RAST.CDS.745

7. 2-oxo-hept-3-ene-1,7-dioate hydratase, EC 4.2.1.-
   2-Oxohept-3-ene-1,7-dioate + Water -> 2,4-Dihydroxyhept-2-enedioate  (cytosol)
   Genes: Escherichia_coli_536A__.RAST.CDS.749

8. 2,4-dihydroxyhept-2-ene-1,7-dioic acid aldolase, EC 4.1.2.52
   2,4-Dihydroxyhept-2-enedioate -> Pyruvate + Succinic semialdehyde  (cytosol)
   Genes: Escherichia_coli_536A__.RAST.CDS.750

9. 4-hydroxyphenylacetate,nadh[c]:oxygen oxidoreductase (3-hydroxylating), EC 1.14.13.3
   4-hydroxyphenylacetate + proton + Nicotinamide adenine dinucleotide - reduced + O2 -> (3,4-dihydroxyphenyl)acetate + Water + Nicotinamide adenine dinucleotide  (cytosol)
   Genes: Escherichia_coli_536A__.RAST.CDS.753

10. Arogenate dehydrogenase (NAD+), EC 1.3.1.43
   L-Arogenate + Nicotinamide adenine dinucleotide <-> Carbon dioxide + Nicotinamide adenine dinucleotide - reduced + L-tyrosine  (cytosol)
   Genes: 562.374.3221_10_23.peg

11. 2-iminoacetate synthase
   S-Adenosyl-L-methionine + Nicotinamide adenine dinucleotide phosphate - reduced + L-tyrosine <-> 5-Deoxyadenosine + proton + Iminoglycine + L-methionine + Nicotinamide adenine dinucleotide phosphate + p-Cresol  (cytosol)
   Genes: 562.374.3668.peg

12. Tyrosine Transaminase, EC 2.6.1.1, 2.6.1.5, 2.6.1.57, 2.6.1.9
   2-Oxoglutarate + L-tyrosine <-> 3-(4-hydroxyphenyl)pyruvate + L-glutamate  (cytosol)
   Genes: 562.374.1729_20.peg or 562.374.2487_16_21.peg or 562.374.2487_16_21.peg or 562.374.2833_16.peg

13. prephenate dehydrogenase, EC 1.3.1.12
   Nicotinamide adenine dinucleotide + Prephenate -> 3-(4-hydroxyphenyl)pyruvate + Carbon dioxide + Nicotinamide adenine dinucleotide - reduced  (cytosol)
   Genes: 562.374.3221_10_23.peg

14. PrephenateNADP+ oxidoreductase(decarboxylating), EC 1.3.1.13
   Nicotinamide adenine dinucleotide phosphate + Prephenate -> 3-(4-hydroxyphenyl)pyruvate + Carbon dioxide + Nicotinamide adenine dinucleotide phosphate - reduced  (cytosol)
   Genes: Escherichia_coli_536A__.RAST.CDS.1198

Genes: 562.374.3668.peg, Escherichia_coli_536A__.RAST.CDS.753, Escherichia_coli_536A__.RAST.CDS.746, Escherichia_coli_536A__.RAST.CDS.745, Escherichia_coli_536A__.RAST.CDS.748, Escherichia_coli_536A__.RAST.CDS.750, Escherichia_coli_536A__.RAST.CDS.747, 562.374.3221_10_23.peg, Escherichia_coli_536A__.RAST.CDS.749, Escherichia_coli_536A__.RAST.CDS.1198, 562.374.1729_20.peg, 562.374.2487_16_21.peg, 562.374.2833_16.peg

Subsystem: Tyrosine metabolism